Organism: Allium sativum
Source: MapMan bin assignment (PLAZA 5.0)

Genes assigned to this bin (1):
- Asa7G04293

MapMan bin: RNA processing > organelle machinery > RNA modification > C-to-U RNA editing > PPR-type RNA editing factor activities > RNA editing factor (MEF20)
Identifier: 16.11.3.3.4.15
Parent bin: RNA processing > organelle machinery > RNA modification > C-to-U RNA editing > PPR-type RNA editing factor activities
